Malonyl-CoA biosynthesis in Paracoccus aminophilus JCM 7686

Class: Lipid metabolism. Proteins placed by automatic annotation (unreviewed entries).

Sub-pathway: malonyl-CoA from acetyl-CoA
Step 1 of 1: biotin carboxylase (EC 6.3.4.14). Genes: JCM7686_1574 (S5XZ03)
  N(6)-biotinyl-L-lysyl-[protein] + hydrogencarbonate + ATP = N(6)-carboxybiotinyl-L-lysyl-[protein] + ADP + phosphate + H(+) [RHEA:13501]
Step 1 of 1: acetyl-CoA carboxytransferase (EC 2.1.3.15). Genes: accD (JCM7686_0551, S5XW93), accA (JCM7686_3051, S5XXS7)
  N(6)-carboxybiotinyl-L-lysyl-[protein] + acetyl-CoA = N(6)-biotinyl-L-lysyl-[protein] + malonyl-CoA [RHEA:54728]
